A KEGG organism pathway
Organism: Virgibacillus dokdonensis (Prokaryotes > Bacteria > Bacilli > Virgibacillus)
The steps and any description are KEGG's general ones. This genome's genes are matched to them by orthology.

Reactions:
* D-Ornithine <=> 5-Amino-2-oxopentanoic acid. D-Ornithine + 2-Oxo acid <=> 5-Amino-2-oxopentanoic acid + D-Amino acid (R02459, EC 2.6.1.21). Catalysed by D-alanine transaminase: dat (A21D_02610).
* D-Arginine <=> 5-Guanidino-2-oxopentanoate. D-Arginine + 2-Oxo acid <=> 5-Guanidino-2-oxopentanoate + D-Amino acid (R02924, EC 2.6.1.21). Catalysed by D-alanine transaminase: dat.
* L-Arginine <=> D-Arginine (R00567, EC 5.1.1.10). Catalysed by amino-acid racemase: A21D_01596.
* L-Alanine <=> D-Alanine (R00401, EC 5.1.1.1). Catalysed by alanine racemase: alr (A21D_02038).
* D-Alanine <=> Pyruvate. D-Alanine + 2-Oxoglutarate <=> Pyruvate + D-Glutamate (R01148, EC 2.6.1.21). Catalysed by D-alanine transaminase: dat.
* D-Alanine => D-Alanyl-D-alanine. ATP + 2 D-Alanine <=> ADP + Orthophosphate + D-Alanyl-D-alanine (R01150, EC 6.3.2.4). Catalysed by D-alanine-D-alanine ligase: ddlA (A21D_00655).
* D-Alanine <=> Pyruvate. D-Amino acid + Pyruvate <=> 2-Oxo acid + D-Alanine (R01344, EC 2.6.1.21). Catalysed by D-alanine transaminase: dat.
* L-Glutamine <=> D-Glutamine (R00579, EC 5.1.1.10). Catalysed by amino-acid racemase: A21D_01596.
* D-Glutamine => D-Glutamate. D-Glutamine + H2O <=> D-Glutamate + Ammonia (R01579, EC 3.5.1.2). Catalysed by glutaminase: glsA1 (A21D_02352); phosphoribosylformylglycinamidine synthase subunit PurQ / glutaminase: purQ (A21D_02231).
* D-Glutamate => UDP-N-acetylmuramoyl-L-alanyl-D-glutamate. ATP + UDP-N-acetylmuramoyl-L-alanine + D-Glutamate <=> ADP + Orthophosphate + UDP-N-acetylmuramoyl-L-alanyl-D-glutamate (R02783, EC 6.3.2.9). Catalysed by UDP-N-acetylmuramoylalanine--D-glutamate ligase: murD (A21D_03738).
* L-Glutamate <=> D-Glutamate (R00260, EC 5.1.1.3). Catalysed by glutamate racemase: racE (A21D_03061).
* L-Serine <=> D-Serine (R00589, EC 5.1.1.10). Catalysed by amino-acid racemase: A21D_01596.
* L-Ornithine <=> D-Ornithine (R00672, EC 5.1.1.10). Catalysed by amino-acid racemase: A21D_01596.
* D-Phenylalanine <=> Phenylpyruvate. D-Phenylalanine + 2-Oxoglutarate <=> Phenylpyruvate + D-Glutamate (R01582, EC 2.6.1.21). Catalysed by D-alanine transaminase: dat.
* L-Cysteine <=> D-Cysteine (R00903, EC 5.1.1.10). Catalysed by amino-acid racemase: A21D_01596.
* LL-2,6-Diaminoheptanedioate <=> meso-2,6-Diaminoheptanedioate (R02735, EC 5.1.1.7). Catalysed by diaminopimelate epimerase: dapF (A21D_02840).
* meso-2,6-Diaminoheptanedioate => L-Lysine. meso-2,6-Diaminoheptanedioate <=> L-Lysine + CO2 (R00451, EC 4.1.1.20). Catalysed by diaminopimelate decarboxylase: lysA (A21D_03326).
* L-Lysine <=> D-Lysine (R00460, EC 5.1.1.10). Catalysed by amino-acid racemase: A21D_01596.
* D-Lysine => 6-Amino-2-oxohexanoate. D-Lysine + 2-Oxo acid <=> 6-Amino-2-oxohexanoate + D-Amino acid (R02851, EC 2.6.1.21). Catalysed by D-alanine transaminase: dat.

This pathway is D-Amino acid metabolism - Virgibacillus dokdonensis.
KEGG pathway vpn00470
Class: Metabolism > Metabolism of other amino acids
